Protoporphyrin-IX biosynthesis in Marinobacter manganoxydans MnI7-9

Class: Porphyrin-containing compound metabolism. Proteins placed by automatic annotation (unreviewed entries).

Sub-pathway: 5-aminolevulinate from L-glutamyl-tRNA(Glu)
Step 1 of 2: glutamyl-tRNA reductase (EC 1.2.1.70). Genes: hemA (KYE_18598, G6YXP9)
  (S)-4-amino-5-oxopentanoate + tRNA(Glu) + NADP(+) = L-glutamyl-tRNA(Glu) + NADPH + H(+) [RHEA:12344]
Step 2 of 2: glutamate-1-semialdehyde 2,1-aminomutase (EC 5.4.3.8). Genes: hemL (KYE_11114, G6YTN1)
  (S)-4-amino-5-oxopentanoate = 5-aminolevulinate [RHEA:14265]

Sub-pathway: coproporphyrinogen-III from 5-aminolevulinate
Step 1 of 4: porphobilinogen synthase (EC 4.2.1.24). Genes: KYE_11966 (G6YU51)
  2 5-aminolevulinate = porphobilinogen + 2 H2O + H(+) [RHEA:24064]
Step 2 of 4: hydroxymethylbilane synthase (EC 2.5.1.61). Genes: hemC (KYE_01988, G6YNJ4)
  4 porphobilinogen + H2O = hydroxymethylbilane + 4 NH4(+) [RHEA:13185]
Step 3 of 4: uroporphyrinogen-III synthase (EC 4.2.1.75). Genes: KYE_01993 (G6YNJ5)
  hydroxymethylbilane = uroporphyrinogen III + H2O [RHEA:18965]
Step 4 of 4: uroporphyrinogen decarboxylase (EC 4.1.1.37). Genes: hemE (KYE_04421, G6YPW9)
  uroporphyrinogen III + 4 H(+) = coproporphyrinogen III + 4 CO2 [RHEA:19865]

Sub-pathway: protoporphyrinogen-IX from coproporphyrinogen-III (AdoMet route)
Step 1 of 1: coproporphyrinogen dehydrogenase (EC 1.3.98.3). Genes: KYE_16413 (G6YWM1)
  coproporphyrinogen III + 2 S-adenosyl-L-methionine = protoporphyrinogen IX + 2 5'-deoxyadenosine + 2 L-methionine + 2 CO2 [RHEA:15425]

Sub-pathway: protoporphyrinogen-IX from coproporphyrinogen-III (O2 route)
Step 1 of 1: coproporphyrinogen oxidase (EC 1.3.3.3). Genes: hemF (KYE_19369, G6YYW0)
  coproporphyrinogen III + O2 + 2 H(+) = protoporphyrinogen IX + 2 CO2 + 2 H2O [RHEA:18257]

Sub-pathway: protoporphyrin-IX from protoporphyrinogen-IX
Step 1 of 1. Genes: KYE_11099 (G6YTM8)
  protoporphyrinogen IX + 3 A = protoporphyrin IX + 3 AH2 [RHEA:62000]
